A KEGG organism pathway
Organism: Aeropyrum pernix (Prokaryotes > Archaea > Thermoproteota > Aeropyrum)
The steps and any description are KEGG's general ones. This genome's genes are matched to them by orthology.

Reactions
  Enzyme N6-(dihydrolipoyl)lysine => Enzyme N6-(lipoyl)lysine. Enzyme N6-(dihydrolipoyl)lysine + NAD+ <=> Enzyme N6-(lipoyl)lysine + NADH + H+ (R07618, EC 1.8.1.4). Catalysed by dihydrolipoyl dehydrogenase: pdhD (APE_1669.1).
  (R)-Methylmalonyl-CoA <=> Succinyl-CoA (R00833, EC 5.4.99.2). Catalysed by methylmalonyl-CoA mutase, N-terminal domain: APE_1687; methylmalonyl-CoA mutase, C-terminal domain: APE_1686.1.
  2-Methylacetoacetyl-CoA => Propanoyl-CoA + Acetyl-CoA. Propanoyl-CoA + Acetyl-CoA <=> CoA + 2-Methylacetoacetyl-CoA (R00927, EC 2.3.1.16). Catalysed by acetyl-CoA acyltransferase: APE_1872.1.
  Acetyl-CoA <=> Acetoacetyl-CoA. 2 Acetyl-CoA <=> CoA + Acetoacetyl-CoA (R00238, EC 2.3.1.16, 2.3.1.9). Catalysed by acetyl-CoA C-acetyltransferase: APE_0929.1, APE_2108, APE_2382.1, APE_2384; acetyl-CoA acyltransferase: APE_1872.1.
  Acetyl-CoA + Acetoacetyl-CoA => (S)-3-Hydroxy-3-methylglutaryl-CoA. (S)-3-Hydroxy-3-methylglutaryl-CoA + CoA <=> Acetyl-CoA + H2O + Acetoacetyl-CoA (R01978, EC 2.3.3.10). Catalysed by hydroxymethylglutaryl-CoA synthase: APE_1873.1.
  (S)-3-Hydroxyisobutyrate <=> (S)-Methylmalonate semialdehyde. (S)-3-Hydroxyisobutyrate + NAD+ <=> (S)-Methylmalonate semialdehyde + NADH + H+ (R05066, EC 1.1.1.31). Catalysed by 3-hydroxyisobutyrate dehydrogenase: APE_0756.1.

Name of this pathway: Valine, leucine and isoleucine degradation - Aeropyrum pernix
KEGG pathway ape00280
Class: Metabolism > Amino acid metabolism
